# Salmonella infection - Gavialis gangeticus (Gharial)
KEGG pathway ggn05132
Organism: Gavialis gangeticus (Gharial) (Eukaryotes > Animals > Reptiles > Crocodylia)
The steps and any description are KEGG's general ones. This genome's genes are matched to them by orthology.
Class: Human Diseases > Infectious disease: bacterial

Salmonella infection usually presents as a self-limiting gastroenteritis or the more severe typhoid fever and bacteremia. The common disease-causing Salmonella species in human is a single species, Salmonella enterica, which has numerous serovars. Following intestinal colonization Salmonella inject effector proteins into the host cells using a type III secretion system (T3SS), T3SS1. Then a small group of effector proteins induce rearrangement of the actin cytoskeleton resulting in membrane ruffles and rapid internalization of the bacteria.The T3SS2 is responsible for translocating effector proteins that direct Salmonella-containing vacuole (SCV) maturation. The majority of the bacteria are known to survive and replicate in SCV.

Genes
- PODXL (109292248): podocalyxin [K06817]
- PTPRC (109305363): receptor-type tyrosine-protein phosphatase [K06478; EC 3.1.3.48]
